A KEGG organism pathway
Organism: Serratia fonticola GS2 (Prokaryotes > Bacteria > Enterobacteria > Serratia)
Derived from the reference map by orthology, which does not show that the pathway is active here.

## Genes
- ddl (AV650_07630): D-alanine--D-alanine ligase [K01921; EC 6.3.2.4]
- AV650_11745: D-alanine--D-alanine ligase A [K01921; EC 6.3.2.4]
- alr (AV650_00740): alanine racemase [K01775; EC 5.1.1.1]
- AV650_18280: alanine racemase [K01775; EC 5.1.1.1]
- alr (AV650_27580): alanine racemase [K01775; EC 5.1.1.1]
- murF (AV650_07600): UDP-N-acetylmuramoyl-tripeptide--D-alanyl-D-alanine ligase [K01929; EC 6.3.2.10]
- mraY (AV650_07605): phospho-N-acetylmuramoyl-pentapeptide-transferase [K01000; EC 2.7.8.13]
- murG (AV650_07620): UDP-N-acetylglucosamine--N-acetylmuramyl-(pentapeptide) pyrophosphoryl-undecaprenol N-acetylglucosamine transferase [K02563; EC 2.4.1.227]

Name of this pathway: Vancomycin resistance - Serratia fonticola GS2
KEGG pathway sfg01502
Class: Human Diseases > Drug resistance: antimicrobial

Vancomycin (VCM) is a glycopeptide antibiotic agent that inhibits the synthesis of peptidolgycan in the production of bacterial cell walls. It is active in most Gram-positive bacteria and acts by binding to the D-Ala-D-Ala C-terminus of pentapeptide, thus blocking the addition of subunits to the peptidoglycan backbone. The resistance to VCM was first described among enterococci in the late 1980s in Europe. Subsequently, vancomycin-resistant enteococci (VRE) have been observed in many countries. The genes encoding resistance are carried on plasmids that can tranfer themselves from cell to cell and on tranponsons that can jump from plamids to the chromosome. Up to now, at least six resistance operon types are characterized, namely VanA, VanB, VanC, VanD, VanE and VanG. The VanA and VanB operons are detected on plasmids or in the chromosome, whereas the rest are found in the chromosome. In addition, Streptomyces, which is non-pathogenic, non-glycopeptide-producing actinomycete, also shows high-level resistance to VCM. In Streptomyces, novel genes (vanK and vanJ) are characterized with no counterparts found in the resistance clusters of pathogenic bacteria. The expression of vancomycin resistance pathway is induced by the VanS-VanR two component system, and D-Ala-D-Lac or D-Ala-D-Ser dipsipeptides are formed in place of D-Ala-D-Ala dipeptide. Thus, VCM cannot bind to pentadepsipeptide[D-Lac] or pentadepsipeptide[D-Ser]. The D-Ala-D-Lac variation shows high levels of resistance to VCM, especially in VanA type, wheras the D-Ala-D-Ser variation shows low levels of resistance. The modified pepidoglycan can interact with cross-linking enzymes (PBPs), thus cell wall is successfully formed.
